A KEGG organism pathway
Organism: Pectobacterium punjabense (Prokaryotes > Bacteria > Enterobacteria > Pectobacterium)
Derived from the reference map by orthology, which does not show that the pathway is active here.

Reactions
2,5-Dichloro-carboxymethylenebut-2-en-4-olide => 2,5-Dichloro-4-oxohex-2-enedioate. 2,5-Dichloro-carboxymethylenebut-2-en-4-olide + H2O <=> 2,5-Dichloro-4-oxohex-2-enedioate (R06835, EC 3.1.1.45). Catalysed by carboxymethylenebutenolidase: E2566_20595.
Chloroacetic acid => Glycolate. Chloroacetic acid + H2O <=> Glycolate + Hydrochloric acid (R05287, EC 3.8.1.2). Catalysed by 2-haloacid dehalogenase: E2566_18995.
cis-2-Chloro-4-carboxymethylenebut-2-en-1,4-olide => 2-Chloromaleylacetate. cis-2-Chloro-4-carboxymethylenebut-2-en-1,4-olide + H2O <=> 2-Chloromaleylacetate (R05511, EC 3.1.1.45). Catalysed by carboxymethylenebutenolidase: E2566_20595.
trans-4-Carboxymethylenebut-2-en-4-olide => 2-Maleylacetate. trans-4-Carboxymethylenebut-2-en-4-olide + H2O <=> 2-Maleylacetate (R06838, EC 3.1.1.45). Catalysed by carboxymethylenebutenolidase: E2566_20595.
cis-4-Carboxymethylenebut-2-en-4-olide => 2-Maleylacetate. cis-4-Carboxymethylenebut-2-en-4-olide + H2O <=> 2-Maleylacetate (R03893, EC 3.1.1.45). Catalysed by carboxymethylenebutenolidase: E2566_20595.
Protoanemonin => cis-Acetylacrylate. Protoanemonin + H2O <=> cis-Acetylacrylate (R05510, EC 3.1.1.45). Catalysed by carboxymethylenebutenolidase: E2566_20595.
2,3,5-Trichlorodienelactone => 2,3,5-Trichloromaleylacetate. 2,3,5-Trichlorodienelactone + H2O <=> 2,3,5-Trichloromaleylacetate (R09136, EC 3.1.1.45). Catalysed by carboxymethylenebutenolidase: E2566_20595.

This pathway is Chlorocyclohexane and chlorobenzene degradation - Pectobacterium punjabense.
KEGG pathway ppuj00361
Class: Metabolism > Xenobiotics biodegradation and metabolism
